Ccdc24
Organism: Mus musculus (translated from human by orthology)
Identifier: E9PUW8

Regulation collected from pathway and interaction resources:
Binding partners, no direction known: Ushbp1 [HuRI, IntAct; PMID 25416956, 32296183]